Pentose phosphate pathway - Rhodococcus gordoniae
KEGG pathway rgor00030
Organism: Rhodococcus gordoniae (Prokaryotes > Bacteria > Actinomycetota > Rhodococcus)
Derived from the reference map by orthology, which does not show that the pathway is active here.
Class: Metabolism > Carbohydrate metabolism

## Pentose phosphate pathway (Pentose phosphate cycle) (module M00004, complete in this genome)
Step 1: beta-D-Glucose 6-phosphate => D-Glucono-1,5-lactone 6-phosphate. beta-D-Glucose 6-phosphate + NADP+ <=> D-Glucono-1,5-lactone 6-phosphate + NADPH + H+ (R02736, EC 1.1.1.363, 1.1.1.49). Catalysed by glucose-6-phosphate 1-dehydrogenase: zwf (NMQ04_09875). Alternatively: beta-D-Glucose 6-phosphate + NAD+ <=> D-Glucono-1,5-lactone 6-phosphate + NADH + H+ (R10907, EC 1.1.1.363). Catalysed by glucose-6-phosphate 1-dehydrogenase: zwf.
Step 2: D-Glucono-1,5-lactone 6-phosphate => 6-Phospho-D-gluconate. D-Glucono-1,5-lactone 6-phosphate + H2O <=> 6-Phospho-D-gluconate (R02035, EC 3.1.1.31). Catalysed by 6-phosphogluconolactonase: pgl (NMQ04_09865).
Step 3: 6-Phospho-D-gluconate => D-Ribulose 5-phosphate. 6-Phospho-D-gluconate + NADP+ <=> D-Ribulose 5-phosphate + CO2 + NADPH + H+ (R01528, EC 1.1.1.44). Catalysed by 6-phosphogluconate dehydrogenase: gndA (NMQ04_11470). Alternatively: 6-Phospho-D-gluconate + NAD+ <=> D-Ribulose 5-phosphate + CO2 + NADH + H+ (R10221, EC 1.1.1.343). Catalysed by 6-phosphogluconate dehydrogenase: gndA.
Step 4: D-Ribulose 5-phosphate <=> D-Xylulose 5-phosphate (R01529, EC 5.1.3.1). Catalysed by ribulose-phosphate 3-epimerase: rpe (NMQ04_09745).
Step 5: From the product of step 3: D-Ribulose 5-phosphate <=> D-Ribose 5-phosphate. D-Ribose 5-phosphate <=> D-Ribulose 5-phosphate (R01056, EC 5.3.1.6). Catalysed by ribose 5-phosphate isomerase B: NMQ04_07970.
Step 6: D-Ribose 5-phosphate + D-Xylulose 5-phosphate <=> Sedoheptulose 7-phosphate + D-Glyceraldehyde 3-phosphate. Sedoheptulose 7-phosphate + D-Glyceraldehyde 3-phosphate <=> D-Ribose 5-phosphate + D-Xylulose 5-phosphate (R01641, EC 2.2.1.1). Catalysed by transketolase: tkt (NMQ04_09885).
Step 7: Sedoheptulose 7-phosphate + D-Glyceraldehyde 3-phosphate <=> D-Erythrose 4-phosphate + D-Fructose 6-phosphate (R08575, EC 2.2.1.2). Catalysed by transaldolase: tal (NMQ04_09880).
Step 8: D-Erythrose 4-phosphate + D-Xylulose 5-phosphate <=> D-Fructose 6-phosphate + D-Glyceraldehyde 3-phosphate. D-Fructose 6-phosphate + D-Glyceraldehyde 3-phosphate <=> D-Erythrose 4-phosphate + D-Xylulose 5-phosphate (R01067, EC 2.2.1.1). Catalysed by transketolase: tkt.
Step 9: D-Fructose 6-phosphate <=> alpha-D-Glucose 6-phosphate. alpha-D-Glucose 6-phosphate <=> D-Fructose 6-phosphate (R13199, EC 5.3.1.9). Catalysed by glucose-6-phosphate isomerase: pgi (NMQ04_04540), pgi (NMQ04_18800).
Step 10: alpha-D-Glucose 6-phosphate <=> beta-D-Glucose 6-phosphate (R02739, EC 5.3.1.9). Catalysed by glucose-6-phosphate isomerase: pgi.

## Formaldehyde assimilation, ribulose monophosphate pathway (module M00345, partly present)
Step 1: D-Ribulose 5-phosphate + Formaldehyde <=> D-arabino-Hex-3-ulose 6-phosphate. Reaction R05338. No gene is listed for this step.
Step 2: D-arabino-Hex-3-ulose 6-phosphate <=> D-Fructose 6-phosphate. Reaction R05339. No gene is listed for this step.
Step 3: D-Fructose 6-phosphate => D-Fructose 1,6-bisphosphate. ATP + D-Fructose 6-phosphate <=> ADP + D-Fructose 1,6-bisphosphate (R00756, EC 2.7.1.11). Catalysed by 6-phosphofructokinase 2: NMQ04_09740; ATP-dependent phosphofructokinase / diphosphate-dependent phosphofructokinase: NMQ04_13625.
Step 4: D-Fructose 1,6-bisphosphate <=> D-Glyceraldehyde 3-phosphate. D-Fructose 1,6-bisphosphate <=> Glycerone phosphate + D-Glyceraldehyde 3-phosphate (R01068, EC 4.1.2.13). Catalysed by fructose-bisphosphate aldolase, class II: fbaA (NMQ04_17280).

## Further reactions
* D-Ribose 5-phosphate <=> 5-Phospho-alpha-D-ribose 1-diphosphate. ATP + D-Ribose 5-phosphate <=> AMP + 5-Phospho-alpha-D-ribose 1-diphosphate (R01049, EC 2.7.6.1). Catalysed by ribose-phosphate pyrophosphokinase: NMQ04_05005.
* D-Xylulose 5-phosphate => D-Glyceraldehyde 3-phosphate. D-Xylulose 5-phosphate + Orthophosphate <=> Acetyl phosphate + D-Glyceraldehyde 3-phosphate + H2O (R01621, EC 4.1.2.9). Catalysed by xylulose-5-phosphate/fructose-6-phosphate phosphoketolase: NMQ04_10950.
* D-Fructose 6-phosphate <=> D-Fructose 1,6-bisphosphate. Diphosphate + D-Fructose 6-phosphate <=> Orthophosphate + D-Fructose 1,6-bisphosphate (R00764, EC 2.7.1.90). Catalysed by ATP-dependent phosphofructokinase / diphosphate-dependent phosphofructokinase: NMQ04_13625.
* D-Fructose 1,6-bisphosphate => D-Fructose 6-phosphate. D-Fructose 1,6-bisphosphate + H2O <=> D-Fructose 6-phosphate + Orthophosphate (R00762, EC 3.1.3.11). Catalysed by fructose-1,6-bisphosphatase II: glpX (NMQ04_05385).
* alpha-D-Glucose 6-phosphate <=> beta-D-Fructose 6-phosphate (R02740, EC 5.3.1.9). Catalysed by glucose-6-phosphate isomerase: pgi.
* D-Gluconic acid => 6-Phospho-D-gluconate. ATP + D-Gluconic acid <=> ADP + 6-Phospho-D-gluconate (R01737, EC 2.7.1.12). Catalysed by gluconokinase: NMQ04_18120.
* D-Ribose <=> D-Ribose 5-phosphate. ATP + D-Ribose <=> ADP + D-Ribose 5-phosphate (R01051, EC 2.7.1.15). Catalysed by ribokinase: NMQ04_03080.
* alpha-D-Ribose 1-phosphate <=> D-Ribose 5-phosphate (R01057, EC 5.4.2.2). Catalysed by phosphoglucomutase: pgm (NMQ04_14020).
* 2-Deoxy-D-ribose 5-phosphate <=> D-Glyceraldehyde 3-phosphate. 2-Deoxy-D-ribose 5-phosphate <=> D-Glyceraldehyde 3-phosphate + Acetaldehyde (R01066, EC 4.1.2.4). Catalysed by deoxyribose-phosphate aldolase: deoC (NMQ04_16280).
* Deoxyribose <=> 2-Deoxy-D-ribose 5-phosphate. 2-Deoxy-D-ribose 5-phosphate + ADP <=> Deoxyribose + ATP (R02750, EC 2.7.1.15). Catalysed by ribokinase: NMQ04_03080.

## Modules complete in this genome
* Pentose phosphate pathway (Pentose phosphate cycle) (M00004)
* PRPP biosynthesis, ribose-5P => PRPP (M00005)
* Pentose phosphate pathway, oxidative phase, glucose-6P => ribulose-5P (M00006)
* Pentose phosphate pathway, non-oxidative phase, fructose-6P => ribose-5P (M00007)
